One subsystem of phaeogem Pleurocladia lacustris, a genome-scale metabolic model of Pleurocladia lacustris: 3 reactions and 3 genes.

reaction | equation | compartment | EC | gene rule | PMID
GTP 7,8-8,9-dihydrolase | GTP + H2O -> H+ + formate + 7,8-dihydroneopterin 3'-triphosphate | cytosol | - | P_lacustris_contig1272_1977_1 | -
RXN-18377 | 7,8-dihydroneopterin 3'-triphosphate -> glycolaldehyde triphosphate + 6-(hydroxymethyl)-7,8-dihydropterin | cytosol | - | P_lacustris_contig745_14070_1 | -
ATP:2-amino-4-hydroxy-6-hydroxymethyl-7,8-dihydropteridine | 6-(hydroxymethyl)-7,8-dihydropterin + ATP -> H+ + (7,8-dihydropterin-6-yl)methyl diphosphate + AMP | cytosol | - | P_lacustris_contig177_4734_1 | -

Genes: P_lacustris_contig1272_1977_1, P_lacustris_contig177_4734_1, P_lacustris_contig745_14070_1

Subsystem: 6-hydroxymethyl-dihydropterin diphosphate biosynthesis IV (Plasmodium)